Menaquinone biosynthesis in Bradyrhizobium huanghuaihaiense

Class: Quinol/quinone metabolism. Proteins placed by automatic annotation (unreviewed entries).

Sub-pathway: menaquinol from 1,4-dihydroxy-2-naphthoate
Step 2 of 2: demethylmenaquinone methyltransferase (EC 2.1.1.163); 2-methoxy-6-polyprenyl-1,4-benzoquinol methylase (EC 2.1.1.201). Genes: ubiE (IQ16_00318, A0A562S5W3)
  a 2-demethylmenaquinol + S-adenosyl-L-methionine = a menaquinol + S-adenosyl-L-homocysteine + H(+) [RHEA:42640]
  a 2-methoxy-6-(all-trans-polyprenyl)benzene-1,4-diol + S-adenosyl-L-methionine = a 5-methoxy-2-methyl-3-(all-trans-polyprenyl)benzene-1,4-diol + S-adenosyl-L-homocysteine + H(+) [RHEA:28286]
